A KEGG organism pathway
Organism: Leptonychotes weddellii (Weddell seal) (Eukaryotes > Animals > Mammals > Carnivora)
Derived from the reference map by orthology, which does not show that the pathway is active here.

## Genes
NEU1 (102733582): sialidase-1 isoform X1 [K01186; EC 3.2.1.18]
MAN2C1 (102740724): alpha-mannosidase 2C1 [K01191; EC 3.2.1.24]
MANBA (102735852): beta-mannosidase [K01192; EC 3.2.1.25]
GBA1 (102731666): lysosomal acid glucosylceramidase [K01201; EC 3.2.1.45]
FUCA2 (102735997): plasma alpha-L-fucosidase [K01206; EC 3.2.1.51]
FUCA1 (102738754): tissue alpha-L-fucosidase [K01206; EC 3.2.1.51]
ENGASE (102741225): cytosolic endo-beta-N-acetylglucosaminidase isoform X1 [K01227; EC 3.2.1.96]
AGA (102748118): N(4)-(beta-N-acetylglucosaminyl)-L-asparaginase isoform X1 [K01444; EC 3.5.1.26]
GLB1 (102744220): beta-galactosidase [K12309; EC 3.2.1.23]
MAN2B1 (102748436): lysosomal alpha-mannosidase [K12311; EC 3.2.1.24]
MAN2B2 (102730980): epididymis-specific alpha-mannosidase [K12312; EC 3.2.1.24]
NEU4 (102735148): sialidase-4 [K12357; EC 3.2.1.18]
NEU3 (102746307): sialidase-3 [K12357; EC 3.2.1.18]
NEU2 (102751203): sialidase-2 [K12357; EC 3.2.1.18]
NEU3 (115938966): uncharacterized protein LOC115938966 [K12357; EC 3.2.1.18]
HEXB (102726790): beta-hexosaminidase subunit beta [K12373; EC 3.2.1.52]
HEXA (102744923): beta-hexosaminidase subunit alpha isoform X1 [K12373; EC 3.2.1.52]
HEXD (102741899): hexosaminidase D [K14459; EC 3.2.1.52]
GBA2 (102742818): non-lysosomal glucosylceramidase [K17108; EC 3.2.1.45]

Name of this pathway: Other glycan degradation - Leptonychotes weddellii (Weddell seal)
KEGG pathway lww00511
Class: Metabolism > Glycan biosynthesis and metabolism
